Organism: Durio zibethinus
Source: MapMan bin assignment (PLAZA 5.0)

Genes assigned to this bin (1):
- Duzib168G1570

MapMan bin: Protein homeostasis > ubiquitin-proteasome system > ubiquitin-fold protein conjugation > UFM conjugation > UFM-ligase E3 protein
Identifier: 19.2.2.6.4
Parent bin: Protein homeostasis > ubiquitin-proteasome system > ubiquitin-fold protein conjugation > UFM conjugation
